One subsystem of EMBL GEMs Bordetella trematum H044680328, a genome-scale metabolic model of Bordetella trematum H044680328: 24 reactions and 27 genes.
The model file names no subsystems; reactions are grouped by the subsystem or pathway that their identifiers have in BiGG, VMH, KEGG or MetaCyc, so a group may be only a fragment of its pathway.

1. Cytochrome oxidase bd (ubiquinol-8: 2 protons)
   2 H+ [cytosol] + 0.5 O2 [cytosol] + Ubiquinol-8 [cytosol] → H2O [cytosol] + Ubiquinone-8 [cytosol] + 2 H+ [extracellular space]
   Genes: DY259_RS01680 [WP_025515304_1] and cydB [WP_025515305_1]

2. Cytochrome oxidase bd (ubiquinol-8: 2 protons) (periplasm)
   2 H+ [cytosol] + 0.5 O2 [cytosol] + Ubiquinol-8 [cytosol] → H2O [cytosol] + Ubiquinone-8 [cytosol] + 2 H+ [periplasm]
   Genes: (DY259_RS18305 [WP_025513184_1] and cydB [WP_063491788_1]) or (DY259_RS01680 [WP_025515304_1] and cydB [WP_025515305_1])

3. Cytochrome oxidase bo3 (ubiquinol-8: 2.5 protons)
   2.5 H+ [cytosol] + 0.5 O2 [cytosol] + Ubiquinol-8 [cytosol] → H2O [cytosol] + Ubiquinone-8 [cytosol] + 2.5 H+ [extracellular space]
   Genes: cyoD [WP_025512805_1] and cyoC [WP_025512806_1] and cyoA [WP_025512808_1] and cyoB [WP_033535407_1]

4. Cytochrome oxidase bo3 (ubiquinol-8: 4 protons) (periplasm)
   4 H+ [cytosol] + 0.5 O2 [cytosol] + Ubiquinol-8 [cytosol] → H2O [cytosol] + Ubiquinone-8 [cytosol] + 4 H+ [periplasm]
   Genes: cyoD [WP_025512805_1] and cyoC [WP_025512806_1] and cyoA [WP_025512808_1] and cyoB [WP_033535407_1]

5. L-Lactate dehydrogenase (ubiquinone), EC 1.1.2.3
   L-Lactate + Ubiquinone-8 → Pyruvate + Ubiquinol-8  (cytosol)
   Genes: DY259_RS00050 [WP_025514908_1] or DY259_RS05090 [WP_025516570_1]

6. NADH dehydrogenase (ubiquinone-8 )
   H+ + Nicotinamide adenine dinucleotide - reduced + Ubiquinone-8 → Nicotinamide adenine dinucleotide + Ubiquinol-8  (cytosol)
   Genes: DY259_RS17450 [WP_025513027_1]

7. NADPH Quinone Reductase (Ubiquinone-8)
   H+ + Nicotinamide adenine dinucleotide phosphate - reduced + Ubiquinone-8 → Nicotinamide adenine dinucleotide phosphate + Ubiquinol-8  (cytosol)
   Genes: DY259_RS08215 [WP_025514469_1]

8. NAD transhydrogenase, EC 1.6.1.3
   Nicotinamide adenine dinucleotide + Nicotinamide adenine dinucleotide phosphate - reduced → Nicotinamide adenine dinucleotide - reduced + Nicotinamide adenine dinucleotide phosphate  (cytosol)
   Genes: DY259_RS08420 [WP_025514548_1] and DY259_RS08410 [WP_063492363_1]

9. Nitrate reductase (Ubiquinol-8)
   2 H+ [cytosol] + Nitrate [cytosol] + Ubiquinol-8 [cytosol] → H2O [cytosol] + Nitrite [cytosol] + Ubiquinone-8 [cytosol] + 2 H+ [extracellular space]
   Genes: narJ [WP_025514262_1] and narI [WP_025514264_1] and narH [WP_063491703_1] and DY259_RS20170 [WP_063491704_1]

10. Nitrite Reductase (NADH), EC 1.7.1.4
   5 H+ + 3 Nicotinamide adenine dinucleotide - reduced + Nitrite → 2 H2O + 3 Nicotinamide adenine dinucleotide + Ammonium  (cytosol)

11. Nitrate reductase (Ubiquinol-8) (periplasm)
   2 H+ [cytosol] + Nitrate [cytosol] + Ubiquinol-8 [cytosol] → H2O [cytosol] + Nitrite [cytosol] + Ubiquinone-8 [cytosol] + 2 H+ [periplasm]
   Genes: narJ [WP_025514262_1] and narI [WP_025514264_1] and narH [WP_063491703_1] and DY259_RS20170 [WP_063491704_1]

12. QRr
   H+ + Nicotinamide adenine dinucleotide phosphate - reduced + Ubiquinone → Nicotinamide adenine dinucleotide phosphate + Ubiquinol  (cytosol)
   Genes: DY259_RS04995 [WP_063491413_1]

13. Succinate dehyrdogenase
   Flavin adenine dinucleotide reduced + Ubiquinone-8 → Flavin adenine dinucleotide oxidized + Ubiquinol-8  (cytosol)
   Genes: DY259_RS13670 [WP_025517793_1] and sdhA [WP_025517794_1] and sdhD [WP_025517796_1] and sdhC [WP_025517797_1]

14. Succinate dehydrogenase (irreversible)
   Ubiquinone-8 + Succinate → Fumarate + Ubiquinol-8  (cytosol)
   Genes: DY259_RS13670 [WP_025517793_1] and sdhA [WP_025517794_1] and sdhD [WP_025517796_1] and sdhC [WP_025517797_1]

15. NAD(P) transhydrogenase, EC 1.6.1.1
   Nicotinamide adenine dinucleotide - reduced [cytosol] + Nicotinamide adenine dinucleotide phosphate [cytosol] + 2 H+ [extracellular space] → 2 H+ [cytosol] + Nicotinamide adenine dinucleotide [cytosol] + Nicotinamide adenine dinucleotide phosphate - reduced [cytosol]
   Genes: DY259_RS08420 [WP_025514548_1] and DY259_RS08410 [WP_063492363_1]

16. NAD(P) transhydrogenase (periplasm), EC 1.6.1.1
   Nicotinamide adenine dinucleotide - reduced [cytosol] + Nicotinamide adenine dinucleotide phosphate [cytosol] + 2 H+ [periplasm] → 2 H+ [cytosol] + Nicotinamide adenine dinucleotide [cytosol] + Nicotinamide adenine dinucleotide phosphate - reduced [cytosol]
   Genes: DY259_RS08420 [WP_025514548_1] and DY259_RS08410 [WP_063492363_1]

17. Thioredoxin reductase (NADPH), EC 1.8.1.9
   H+ + Nicotinamide adenine dinucleotide phosphate - reduced + Oxidized thioredoxin → Nicotinamide adenine dinucleotide phosphate + Reduced thioredoxin  (cytosol)
   Genes: DY259_RS09355 [WP_025514874_1] or DY259_RS02330 [WP_025515502_1] or trxB [WP_025516673_1] or DY259_RS01275 [WP_033534377_1] or (trxA [WP_025512619_1] and trxB [WP_025516673_1]) or (DY259_RS09355 [WP_025514874_1] and trxB [WP_025516673_1])

18. Cytochrome oxidase bd (menaquinol-8: 2 protons) (periplasm)
   2 H+ [cytosol] + Menaquinol 8 [cytosol] + 0.5 O2 [cytosol] → H2O [cytosol] + Menaquinone 8 [cytosol] + 2 H+ [periplasm]
   Genes: DY259_RS01680 [WP_025515304_1] and cydB [WP_025515305_1]

19. L-Lactate dehydrogenase (menaquinone), EC 1.1.2.3
   L-Lactate + Menaquinone 8 → Menaquinol 8 + Pyruvate  (cytosol)
   Genes: DY259_RS00050 [WP_025514908_1] or DY259_RS05090 [WP_025516570_1]

20. Nitrate reductase (Menaquinol-8)
   2 H+ [cytosol] + Menaquinol 8 [cytosol] + Nitrate [cytosol] → H2O [cytosol] + Menaquinone 8 [cytosol] + Nitrite [cytosol] + 2 H+ [extracellular space]
   Genes: narJ [WP_025514262_1] and narI [WP_025514264_1] and narH [WP_063491703_1] and DY259_RS20170 [WP_063491704_1]

21. NADH dehydrogenase (menaquinone-8 & 0 protons)
   H+ + Menaquinone 8 + Nicotinamide adenine dinucleotide - reduced → Menaquinol 8 + Nicotinamide adenine dinucleotide  (cytosol)
   Genes: DY259_RS17450 [WP_025513027_1]

22. Nitrate reductase (Menaquinol-8) (periplasm)
   2 H+ [cytosol] + Menaquinol 8 [cytosol] + Nitrate [cytosol] → H2O [cytosol] + Menaquinone 8 [cytosol] + Nitrite [cytosol] + 2 H+ [periplasm]
   Genes: narJ [WP_025514262_1] and narI [WP_025514264_1] and narH [WP_063491703_1] and DY259_RS20170 [WP_063491704_1]

23. NADH dehydrogenase (demethylmenaquinone-8 & 0 protons)
   2-Demethylmenaquinone 8 + H+ + Nicotinamide adenine dinucleotide - reduced → 2-Demethylmenaquinol 8 + Nicotinamide adenine dinucleotide  (cytosol)
   Genes: DY259_RS17450 [WP_025513027_1]

24. Trimethylamine N-oxide reductase (demethylmenaquinol 8)
   2-Demethylmenaquinol 8 [cytosol] + H+ [extracellular space] + Trimethylamine N-oxide [extracellular space] → 2-Demethylmenaquinone 8 [cytosol] + H2O [extracellular space] + Trimethylamine [extracellular space]

Genes: DY259_RS01680, cydB, DY259_RS18305, cyoD, cyoC, cyoA, cyoB, DY259_RS00050, DY259_RS05090, DY259_RS17450, DY259_RS08215, DY259_RS08420, DY259_RS08410, narJ, narI, narH, DY259_RS20170, DY259_RS04995, DY259_RS13670, sdhA, sdhD, sdhC, DY259_RS09355, DY259_RS02330, trxB, DY259_RS01275, trxA

Subsystem: Oxidative Phosphorylation